Polypeptide chain elongation in Nocardioides ginsengisegetis

Class: Protein biosynthesis. Proteins placed by automatic annotation (unreviewed entries).

Other members. Genes: efp (FB382_001371, A0A7W3IYN5)
